# Photosynthesis > photophosphorylation > photosystem II > photosynthetic acclimation > non-photochemical quenching (NPQ) > qE/qZ-type quenching > xanthophyll cycle > violaxanthin de-epoxidase (VDE)

Organism: Lolium perenne
Source: MapMan bin assignment (PLAZA 5.0)

Genes assigned to this bin (1):
- V3.Lp_chr2_0G14494

Identifier: 1.1.1.5.3.1.2.1
Parent bin: Photosynthesis > photophosphorylation > photosystem II > photosynthetic acclimation > non-photochemical quenching (NPQ) > qE/qZ-type quenching > xanthophyll cycle
